Pyridoxal 5'-phosphate biosynthesis in Streptomyces fagopyri

Class: Cofactor biosynthesis. Proteins placed by automatic annotation (unreviewed entries).

Member: pyridoxal 5'-phosphate synthase (glutamine hydrolyzing) (EC 4.3.3.6). Genes: pdxS (GFH48_32915, A0A5Q0LLM6)
  aldehydo-D-ribose 5-phosphate + D-glyceraldehyde 3-phosphate + L-glutamine = pyridoxal 5'-phosphate + L-glutamate + phosphate + 3 H2O + H(+) [RHEA:31507]
Member: pyridoxal 5'-phosphate synthase (glutamine hydrolyzing) (EC 4.3.3.6); glutaminase (EC 3.5.1.2). Genes: pdxT (GFH48_32920, A0A5Q0LM07)
  aldehydo-D-ribose 5-phosphate + D-glyceraldehyde 3-phosphate + L-glutamine = pyridoxal 5'-phosphate + L-glutamate + phosphate + 3 H2O + H(+) [RHEA:31507]
  L-glutamine + H2O = L-glutamate + NH4(+) [RHEA:15889]
